Organism: Ulvibacter litoralis. Proteins placed by automatic annotation (unreviewed entries).

Sub-pathway: D-glyceraldehyde 3-phosphate and acetaldehyde from 2-deoxy-alpha-D-ribose 1-phosphate
Step 2 of 2: deoxyribose-phosphate aldolase (EC 4.1.2.4). Genes: deoC (SAMN05421855_105156, A0A1G7I941)
  2-deoxy-D-ribose 5-phosphate = D-glyceraldehyde 3-phosphate + acetaldehyde [RHEA:12821]

Pathway: 2-deoxy-D-ribose 1-phosphate degradation (carbohydrate degradation) in Ulvibacter litoralis.
